A KEGG organism pathway
Organism: Lactococcus lactis subsp. lactis NCDO 2118 (Prokaryotes > Bacteria > Bacilli > Lactococcus)
Derived from the reference map by orthology, which does not show that the pathway is active here.

Genes
- NCDO2118_1260: AMP-dependent synthetase [K01897; EC 6.2.1.3]
- NCDO2118_1889: Hypothetical protein [K01897; EC 6.2.1.3]
- mvk (NCDO2118_0463): Mevalonate kinase [K00869; EC 2.7.1.36]
- icd (NCDO2118_0650): Isocitrate dehydrogenase [K00031; EC 1.1.1.42]
- sodA (NCDO2118_0467): Superoxide dismutase [K04564; EC 1.15.1.1]

The pathway described above: Peroxisome - Lactococcus lactis subsp. lactis NCDO 2118
KEGG pathway llx04146
Class: Cellular Processes > Transport and catabolism

Peroxisomes are essential organelles that play a key role in redox signalling and lipid homeostasis. They contribute to many crucial metabolic processes such as fatty acid oxidation, biosynthesis of ether lipids and free radical detoxification. The biogenesis of peroxisomes starts with the early peroxins PEX3, PEX16 and PEX19 and proceeds via several steps. The import of membrane proteins into peroxisomes needs PEX19 for recognition, targeting and insertion via docking at PEX3. Matrix proteins in the cytosol are recognized by peroxisomal targeting signals (PTS) and transported to the docking complex at the peroxisomal membrane. Peroxisomes' deficiencies lead to severe and often fatal inherited peroxisomal disorders (PD). PDs are usually classified in two groups. The first group is disorders of peroxisome biogenesis which include Zellweger syndrome, and the second group is single peroxisomal enzyme deficiencies.
